Pathway: Mycolic acid biosynthesis - Dechloromonas aquae
KEGG pathway daj00074
Organism: Dechloromonas aquae (Prokaryotes > Bacteria > Betaproteobacteria > Dechloromonas)
Projected from a reference pathway through KEGG orthologs, so not all of it need apply to this organism.
Only part of this genome's gene assignments is listed here.
Class: Metabolism > Lipid metabolism

Reactions
Malonyl-CoA + Acyl-carrier protein => Malonyl-[acyl-carrier protein]. Malonyl-CoA + Acyl-carrier protein <=> CoA + Malonyl-[acyl-carrier protein] (R01626, EC 2.3.1.39). Catalysed by [acyl-carrier-protein] S-malonyltransferase: fabD (VX159_06760).
Apo-[acyl-carrier protein] => Acyl-carrier protein. CoA + Apo-[acyl-carrier protein] <=> Adenosine 3',5'-bisphosphate + Acyl-carrier protein (R01625, EC 2.7.8.7). Catalysed by holo-[acyl-carrier protein] synthase: acpS (VX159_06845).
